Exchange with the medium in the metabolic network seed_Seed257313_1 of Bordetella pertussis (strain Tohama I / ATCC BAA-589 / NCTC 13251)

- (EX_cpd00067_e): H(+) [extracellular region] <=> H(+) [model boundary]
- (EX_cpd01171_e): galactitol [extracellular region] <=> galactitol [model boundary]
- (EX_cpd00222_e): D-gluconate [extracellular region] <=> D-gluconate [model boundary]
- (EX_cpd00053_e): L-glutamine [extracellular region] <=> L-glutamine [model boundary]
- (EX_cpd00080_e): sn-glycerol 3-phosphate [extracellular region] <=> sn-glycerol 3-phosphate [model boundary]
- (EX_cpd00531_e): Hg(2+) [extracellular region] <=> Hg(2+) [model boundary]
- (EX_cpd00322_e): L-isoleucine [extracellular region] <=> L-isoleucine [model boundary]
- (EX_cpd00205_e): K(+) [extracellular region] <=> K(+) [model boundary]
- (EX_cpd00637_e): D-methionine [extracellular region] <=> D-methionine [model boundary]
- (EX_cpd00060_e): L-methionine [extracellular region] <=> L-methionine [model boundary]
- (EX_cpd00254_e): Mg(2+) [extracellular region] <=> Mg(2+) [model boundary]
- (EX_cpd00030_e): Mn(2+) [extracellular region] <=> Mn(2+) [model boundary]
- (EX_cpd11574_e): molybdate [extracellular region] <=> molybdate [model boundary]
- glutaconyl-CoA decarboxylase (EX_cpd00971_e): Na(+) [extracellular region] <=> Na(+) [model boundary]. EC 7.2.4.5
- (EX_cpd00007_e): O2 [extracellular region] <=> O2 [model boundary]
- (EX_cpd00118_e): putrescine [extracellular region] <=> putrescine [model boundary]
- (EX_cpd00588_e): D-sorbitol [extracellular region] <=> D-sorbitol [model boundary]
- (EX_cpd00048_e): sulfate [extracellular region] <=> sulfate [model boundary]
- (EX_cpd00264_e): spermidine [extracellular region] <=> spermidine [model boundary]
- (EX_cpd00036_e): succinate [extracellular region] <=> succinate [model boundary]
- (EX_cpd00210_e): taurine [extracellular region] <=> taurine [model boundary]
- (EX_cpd00268_e): thiosulfate [extracellular region] <=> thiosulfate [model boundary]
- (EX_cpd00156_e): L-valine [extracellular region] <=> L-valine [model boundary]
- (EX_cpd00034_e): Zn(2+) [extracellular region] <=> Zn(2+) [model boundary]
- (BIOMASS_EXT/EX_cpd11416_c): biomass [cytoplasm] <=> biomass [model boundary]
- (EX_cpd11582_e): Ala L Thr L [extracellular region] <=> Ala L Thr L [model boundary]
- (EX_cpd11586_e): Ala L glu L [extracellular region] <=> Ala L glu L [model boundary]
- (EX_cpd11583_e): L-alanyl-L-leucine [extracellular region] <=> L-alanyl-L-leucine [model boundary]
- (EX_cpd11581_e): Gly asn L [extracellular region] <=> Gly asn L [model boundary]
- (EX_cpd11592_e): Gly glu L [extracellular region] <=> Gly glu L [model boundary]
- (EX_cpd11588_e): Gly pro L [extracellular region] <=> Gly pro L [model boundary]
- (EX_cpd11590_e): Met L ala L [extracellular region] <=> Met L ala L [model boundary]
- (EX_cpd11576_e): L methionine R oxide [extracellular region] <=> L methionine R oxide [model boundary]
- (EX_cpd00023_e): L-glutamate [extracellular region] <=> L-glutamate [model boundary]
- (EX_cpd00138_e): D-mannose [extracellular region] <=> D-mannose [model boundary]
- (EX_cpd01914_e): L-methionine S-oxide [extracellular region] <=> L-methionine S-oxide [model boundary]
- (EX_cpd00314_e): D-mannitol [extracellular region] <=> D-mannitol [model boundary]
- (EX_cpd00009_e): phosphate [extracellular region] <=> phosphate [model boundary]
- (EX_cpd00076_e): sucrose [extracellular region] <=> sucrose [model boundary]
- (EX_cpd00073_e): urea [extracellular region] <=> urea [model boundary]
- (EX_cpd00305_e): thiamine [extracellular region] <=> thiamine [model boundary]
- (EX_cpd00082_e): D-fructose [extracellular region] <=> D-fructose [model boundary]
- (EX_cpd00106_e): fumarate [extracellular region] <=> fumarate [model boundary]
- (EX_cpd04097_e): Pb(2+) [extracellular region] <=> Pb(2+) [model boundary]
- (EX_cpd00794_e): alpha,alpha-trehalose [extracellular region] <=> alpha,alpha-trehalose [model boundary]
- (EX_cpd00492_e): N-acetyl-D-mannosamine [extracellular region] <=> N-acetyl-D-mannosamine [model boundary]
- (EX_cpd00226_e): hypoxanthine [extracellular region] <=> hypoxanthine [model boundary]
- (EX_cpd00276_e): beta-D-glucosamine [extracellular region] <=> beta-D-glucosamine [model boundary]
- (EX_cpd00122_e): N-acetyl-D-glucosamine [extracellular region] <=> N-acetyl-D-glucosamine [model boundary]
- (EX_cpd00635_e): Cbl [extracellular region] <=> Cbl [model boundary]
- (EX_cpd00107_e): L-leucine [extracellular region] <=> L-leucine [model boundary]
- (EX_cpd00179_e): D-maltose [extracellular region] <=> D-maltose [model boundary]
- (EX_cpd00027_e): D-glucose [extracellular region] <=> D-glucose [model boundary]
- (EX_cpd00041_e): L-aspartate [extracellular region] <=> L-aspartate [model boundary]
- (EX_cpd00098_e): choline [extracellular region] <=> choline [model boundary]
- (EX_cpd11589_e): glycyl-L-aspartate [extracellular region] <=> glycyl-L-aspartate [model boundary]
- (EX_cpd11580_e): glycyl-L-glutamine [extracellular region] <=> glycyl-L-glutamine [model boundary]
- (EX_cpd11591_e): glycyl-L-methionine [extracellular region] <=> glycyl-L-methionine [model boundary]
- (EX_cpd00142_e): acetoacetate [extracellular region] <=> acetoacetate [model boundary]
- (EX_cpd00104_e): biotin [extracellular region] <=> biotin [model boundary]
- (EX_cpd00211_e): butanoate [extracellular region] <=> butanoate [model boundary]
- (EX_cpd00063_e): Ca(2+) [extracellular region] <=> Ca(2+) [model boundary]. EC 3.6.3.8
- (EX_cpd01012_e): Cd(2+) [extracellular region] <=> Cd(2+) [model boundary]
- (EX_cpd01017_e): L-cysteinylglycine [extracellular region] <=> L-cysteinylglycine [model boundary]
- (EX_cpd00099_e): chloride [extracellular region] <=> chloride [model boundary]
- (EX_cpd00011_e): CO2 [extracellular region] <=> CO2 [model boundary]
- (EX_cpd00149_e): Co(2+) [extracellular region] <=> Co(2+) [model boundary]
- (EX_cpd00058_e): Cu(2+) [extracellular region] <=> Cu(2+) [model boundary]
- (EX_cpd00001_e): H2O [extracellular region] <=> H2O [model boundary]
- (EX_cpd10515_e): Fe(2+) [extracellular region] <=> Fe(2+) [model boundary]
- (EX_cpd10516_e): Fe(3+) [extracellular region] <=> Fe(3+) [model boundary]
- (EX_cpd11585_e): L-alanylglycine [extracellular region] <=> L-alanylglycine [model boundary]
- (EX_cpd11593_e): L-alanyl-L-aspartate [extracellular region] <=> L-alanyl-L-aspartate [model boundary]
- (EX_cpd15605_e): Gly-Phe [extracellular region] <=> Gly-Phe [model boundary]
- (EX_cpd15603_e): Gly-Cys [extracellular region] <=> Gly-Cys [model boundary]
- (EX_cpd15606_e): Gly-Tyr [extracellular region] <=> Gly-Tyr [model boundary]
- (EX_cpd11587_e): L-alanyl-L-glutamine [extracellular region] <=> L-alanyl-L-glutamine [model boundary]
- (EX_cpd03424_e): Vitamin B12 [extracellular region] <=> Vitamin B12 [model boundary]
- (EX_cpd11584_e): L-alanyl-L-histidine [extracellular region] <=> L-alanyl-L-histidine [model boundary]
- (EX_cpd15604_e): glycyl-L-leucine [extracellular region] <=> glycyl-L-leucine [model boundary]
- (EX_cpd00423_e): Vitamin B12r [extracellular region] <=> Vitamin B12r [model boundary]
